Mycoplasma feriruminatoris 14/OD_0492

Carbohydrate-active enzymes of this genome, by CAZy family (locus or protein name [GenBank protein]).
Taxonomy ID: 1179777
Lineage: cellular organisms; Bacteria; Bacillati; Mycoplasmatota; Mollicutes; Mycoplasmatales; Mycoplasmataceae; Mycoplasma; Mycoplasma mycoides group
Glycoside Hydrolases (GH) in 5 proteins; GlycosylTransferases (GT) in 4 proteins; Carbohydrate Esterases (CE) in 1 proteins; Carbohydrate-Binding Modules (CBM) in 2 proteins

GH13
  MF5582_00740 (DexB) [VZS00720.1]
GH31
  MF5582_00160 (YicI) [VZR99609.1]
GH65
  MF5582_00741 (MalP) [VZS00722.1]
GT2
  MF5582_00115 (EpsJ) [VZR99516.1]
  MF5582_00821 (Pgac_2) [VZS00881.1]
  MF5582_00114 (Pgac_1) [VZR99514.1]
GTnc
  MF5582_00201 [VZR99673.1]
CE9
  MF5582_00435 (NagA) [VZS00117.1]
CBM34+GH13
  MF5582_00749 (Nplt_2) [VZS00738.1]
  MF5582_00748 (Nplt_1) [VZS00736.1]